# Cytoskeleton organisation > microfilament network > myosin microfilament-based motor protein activities > class XI myosin

Organism: Brassica napus
Source: MapMan bin assignment (PLAZA 5.0)

Genes assigned to this bin (39):
A01p04980, A01p09230, A02p06260, A03p10090, A03p17940, A03p18660, A03p61890, A04p02700, A05p12270, A06p05650, A06p47630, A07p00430, A07p23950, A08p34990, A08p36860, A09p12790, A09p19480, A09p20660, A09p60300, A09p68010, BNapus_Darmor_BZH_scaffold_38p01580, C01p05430, C01p10810, C03p11630, C03p21020,
C03p21800, C04p15850, C04p34240, C06p25220, C07p00830, C07p26470, C07p59550, C08p01210, C08p12130, C08p43800, C08p52450, C09p15150, C09p24560, C09p26080

Identifier: 20.2.4.1
Parent bin: Cytoskeleton organisation > microfilament network > myosin microfilament-based motor protein activities
